Ascorbate biosynthesis

Organism: Oryza sativa Indica Group
Source: Plant Reactome R-OSI-1119410; GO: L-ascorbic acid biosynthetic process (GO:0019853)

Inferred computationally, by protein orthology, from the curated rice pathway; names of forms and residue numbers follow that pathway's proteins.

Parent pathway: Cofactor biosyntheses

Steps in order:

(1) Conversion of G6P to F6P
Outputs: Fru(6)P
Location: cytosol
Catalysed by: glucose 6-phosphate isomerases, glucose-6-phosphate isomerase activity (EC 5.3.1.9)
Where:
  Fru(6)P = beta-D-fructofuranose 6-phosphate(2-)
  glucose 6-phosphate isomerases = any of BGIOSGA013652, BGIOSGA022643, BGIOSGA029619, BGIOSGA026799
Next: step 2
Leads on, in another pathway, to: mannose-6-phosphate->fructose-6-phosphate (in Mannose degradation)

(2) Conversion of F6P to M6P
Equation: Fru(6)P → Man6P
Location: cytosol
Catalysed by: mannose-6-phosphate isomerase, mannose-6-phosphate isomerase activity (EC 5.3.1.8)
Where:
  Man6P = D-mannopyranose 6-phosphate(2-)
  mannose-6-phosphate isomerase = any of BGIOSGA002696, BGIOSGA033719
Follows, from another pathway: Mannokinase (in GDP-mannose metabolism)
Next: step 3

(3) Conversion of M6P to M1P
Equation: Man6P → alpha-D-mannose 1-phosphate
Location: cytosol
Catalysed by: BGIOSGA017373, phosphomannomutase activity (EC 5.4.2.8)
Follows, from another pathway: Mannokinase (in GDP-mannose metabolism)
Next: step 4

(4) Conversion of M1P to GDP-mannose
Equation: alpha-D-mannose 1-phosphate + GTP → GDP-Man + PPi
Location: cytosol
Catalysed by: mannose-1-phosphate guanylyltransferase, mannose-1-phosphate guanylyltransferase (GTP) activity (EC 2.7.7.13)
Where:
  GDP-Man = GDP-alpha-D-mannose(2-)
  mannose-1-phosphate guanylyltransferase = any of BGIOSGA027401, BGIOSGA011034
Next: step 5

(5) Conversion of GDP-mannose to GDP-galactose
Equation: GDP-Man → GDP-L-galactose
Location: cytosol
Catalysed by: OsI_032456, GDP-mannose 3,5-epimerase activity (EC 5.1.3.18)

(6) Conversion of G1P to L-Gal
Equation: alpha-L-galactose-1-phosphate [cytosol] + H2O → L-galactose [cytosol] + Pi [cytosol]
Catalysed by: BGIOSGA013029 [cytosol], L-galactose-1-phosphate phosphatase activity
Where:
  alpha-L-galactose-1-phosphate = beta-L-galactose 1-phosphate
  L-galactose = alpha-L-galactose
Next: step 7

(7) Conversion of L-Gal to L-galactono-1,4-lactone
Equation: NAD+ + L-galactose → NADH + H+ + L-galactono-1,4-lactone
Location: cytosol
Catalysed by: BGIOSGA036192, L-galactose dehydrogenase activity (EC 1.1.1.316)
Next: step 8

(8) Formation of ascorbate from L-galactono-1,4-lactone
Equation: 2 ferricytochrome c [mitochondrial inner membrane] + L-galactono-1,4-lactone [cytosol] → 2 ferrocytochrome c [mitochondrial inner membrane] + 3 H+ [mitochondrial intermembrane space] + AscH- [cytosol]
Catalysed by: L-galactonolactone dehydrogenase [mitochondrial inner membrane], galactonolactone dehydrogenase activity (EC 1.3.2.3)
Where:
  AscH- = L-ascorbate
  L-galactonolactone dehydrogenase = any of BGIOSGA036660, BGIOSGA040443

Members (14): BGIOSGA002696, BGIOSGA011034, BGIOSGA013029, BGIOSGA013652, BGIOSGA017373, BGIOSGA022643, BGIOSGA026799, BGIOSGA027401, BGIOSGA029619, BGIOSGA033719, BGIOSGA036192, BGIOSGA036660, BGIOSGA040443, OsI_032456